# Tryptophan metabolism - Candidatus Methylopumilus universalis
KEGG pathway muv00380
Organism: Candidatus Methylopumilus universalis (Prokaryotes > Bacteria > Betaproteobacteria > Methylopumilus)
Genes are placed on KEGG's reference pathway by orthology. The organism may not use every step.
Only part of this genome's gene assignments is listed here.
Class: Metabolism > Amino acid metabolism

Reactions:
  2-Oxoadipate => Glutaryl-CoA. 2-Oxoadipate + CoA + NAD+ <=> Glutaryl-CoA + CO2 + NADH + H+ (R01933, EC 1.2.1.-). Catalysed by dihydrolipoyl dehydrogenase: lpdA (FIT94_04410).
